A KEGG organism pathway
Organism: Anoxybacillus gonensis (Prokaryotes > Bacteria > Bacilli > Anoxybacillus)
Derived from the reference map by orthology, which does not show that the pathway is active here.
Only part of this genome's gene assignments is listed here.

Reaction sequence 1 (genes listed for only part of it)
Step 1: Pyruvate => (R)-2-Methylmalate. Reaction R07399.
Step 2: (R)-2-Methylmalate <=> 2-Methylmaleate. (R)-2-Methylmalate <=> 2-Methylmaleate + H2O (R03896, EC 4.2.1.35). Catalysed by 3-isopropylmalate/(R)-2-methylmalate dehydratase large subunit: AFK25_11165; 3-isopropylmalate/(R)-2-methylmalate dehydratase small subunit: AFK25_11160.
Step 3: 2-Methylmaleate <=> D-erythro-3-Methylmalate. 2-Methylmaleate + H2O <=> D-erythro-3-Methylmalate (R03898, EC 4.2.1.35). Catalysed by 3-isopropylmalate/(R)-2-methylmalate dehydratase large subunit: AFK25_11165; 3-isopropylmalate/(R)-2-methylmalate dehydratase small subunit: AFK25_11160.
Step 4: D-erythro-3-Methylmalate <=> 2-Oxobutanoate. 2-Oxobutanoate + CO2 + NADH + H+ <=> D-erythro-3-Methylmalate + NAD+ (R00994, EC 1.1.1.85). Catalysed by 3-isopropylmalate dehydrogenase: AFK25_11170.

Further reactions
- Pyruvate => (S)-2-Acetolactate. (S)-2-Acetolactate + CO2 <=> 2 Pyruvate (R00226, EC 2.2.1.6). Catalysed by acetolactate synthase I/II/III large subunit: AFK25_08285, AFK25_11190; acetolactate synthase I/III small subunit: AFK25_11185.
- Itaconate <=> Itaconyl-CoA. ATP + Itaconate + CoA <=> ADP + Orthophosphate + Itaconyl-CoA (R02404, EC 6.2.1.5). Catalysed by succinyl-CoA synthetase alpha subunit: AFK25_05610; succinyl-CoA synthetase beta subunit: sucC (AFK25_05605).

Name of this pathway: C5-Branched dibasic acid metabolism - Anoxybacillus gonensis
KEGG pathway agn00660
Class: Metabolism > Carbohydrate metabolism
